Arginine biosynthesis - Xanthomonas campestris pv. campestris ATCC 33913
KEGG pathway xcc00220
Organism: Xanthomonas campestris pv. campestris ATCC 33913 (Prokaryotes > Bacteria > other Gammaproteobacteria > Xanthomonas)
The steps and any description are KEGG's general ones. This genome's genes are matched to them by orthology.
Class: Metabolism > Amino acid metabolism

[Arginine biosynthesis, glutamate => acetylcitrulline => arginine (module M00845, complete in this genome)]
1. L-Glutamate => N-Acetyl-L-glutamate. Acetyl-CoA + L-Glutamate <=> CoA + N-Acetyl-L-glutamate (R00259, EC 2.3.1.1). Catalysed by bifunctional N-acetylglutamate synthase/kinase: argB (XCC2245).
2. N-Acetyl-L-glutamate => N-Acetyl-L-glutamate 5-phosphate. ATP + N-Acetyl-L-glutamate <=> ADP + N-Acetyl-L-glutamate 5-phosphate (R02649, EC 2.7.2.8). Catalysed by bifunctional N-acetylglutamate synthase/kinase: argB.
3. N-Acetyl-L-glutamate 5-phosphate => N-Acetyl-L-glutamate 5-semialdehyde. N-Acetyl-L-glutamate 5-semialdehyde + Orthophosphate + NADP+ <=> N-Acetyl-L-glutamate 5-phosphate + NADPH + H+ (R03443, EC 1.2.1.38). Catalysed by N-acetyl-gamma-glutamyl-phosphate reductase: argC (XCC2243).
4. N-Acetyl-L-glutamate 5-semialdehyde => N-Acetylornithine. N-Acetylornithine + 2-Oxoglutarate <=> N-Acetyl-L-glutamate 5-semialdehyde + L-Glutamate (R02283, EC 2.6.1.11). Catalysed by acetylornithine/N-succinyldiaminopimelate aminotransferase: argD (XCC3282).
5. N-Acetylornithine + Carbamoyl phosphate => N-Acetyl-L-citrulline. Carbamoyl phosphate + N-Acetylornithine <=> Orthophosphate + N-Acetyl-L-citrulline (R07245, EC 2.1.3.9). Catalysed by N-acetylornithine carbamoyltransferase: argF (XCC2249).
6. N-Acetyl-L-citrulline => L-Citrulline. N-Acetyl-L-citrulline + H2O <=> Acetate + L-Citrulline (R09107, EC 3.5.1.16). Catalysed by acetylornithine deacetylase: argE (XCC2246).
7. L-Citrulline + L-Aspartate => N-(L-Arginino)succinate. ATP + L-Citrulline + L-Aspartate <=> AMP + Diphosphate + N-(L-Arginino)succinate (R01954, EC 6.3.4.5). Catalysed by argininosuccinate synthase: argG (XCC2247).
8. N-(L-Arginino)succinate => L-Arginine + Fumarate. N-(L-Arginino)succinate <=> Fumarate + L-Arginine (R01086, EC 4.3.2.1). Catalysed by argininosuccinate lyase: argH (XCC2242).

[Ornithine-ammonia cycle (module M00978, partly present)]
1. Ammonia => L-Glutamine. ATP + L-Glutamate + Ammonia <=> ADP + Orthophosphate + L-Glutamine (R00253, EC 6.3.1.2). Catalysed by glutamine synthetase: glnA (XCC0185), glnA (XCC2346), glnA (XCC2348).
2. L-Glutamine => Carbamoyl phosphate. 2 ATP + L-Glutamine + HCO3- + H2O <=> 2 ADP + Orthophosphate + L-Glutamate + Carbamoyl phosphate (R00575, EC 6.3.5.5). Catalysed by carbamoyl-phosphate synthase large subunit: carB (XCC1843); carbamoyl-phosphate synthase small subunit: carA (XCC1841).
3. Carbamoyl phosphate => L-Citrulline. Reaction R01398. No gene is listed for this step.
4. L-Citrulline => N-(L-Arginino)succinate. Reaction R01954 (argG), as in step 7 of module M00845.
5. N-(L-Arginino)succinate => L-Arginine. Reaction R01086 (argH), as in step 8 of module M00845.
6. L-Arginine => CO2 + Ammonia. Reaction R13308. No gene is listed for this step.

[Further reactions]
- N-Acetylornithine => L-Ornithine. N-Acetylornithine + H2O <=> Acetate + L-Ornithine (R00669, EC 3.5.1.16). Catalysed by acetylornithine deacetylase: argE.
- L-Arginine => L-Ornithine + Urea. L-Arginine + H2O <=> L-Ornithine + Urea (R00551, EC 3.5.3.1). Catalysed by arginase: argI (XCC3926).
- L-Glutamate <=> Ammonia. L-Glutamate + NAD+ + H2O <=> 2-Oxoglutarate + Ammonia + NADH + H+ (R00243, EC 1.4.1.2). Catalysed by glutamate dehydrogenase: XCC2365.
- L-Glutamine => Ammonia. L-Glutamine + H2O <=> L-Glutamate + Ammonia (R00256, EC 6.3.5.5). Catalysed by carbamoyl-phosphate synthase large subunit: carB; carbamoyl-phosphate synthase small subunit: carA.
- 2-Oxoglutarate => L-Glutamate. L-Alanine + 2-Oxoglutarate <=> Pyruvate + L-Glutamate (R00258, EC 2.6.1.2). Catalysed by alanine-synthesizing transaminase: aspC (XCC3364).

[Compounds on the reference map, across all species]
CO2; Ammonia; L-Glutamate; 2-Oxoglutarate; L-Aspartate; L-Arginine; L-Glutamine; L-Ornithine; Urea; Fumarate; Carbamoyl phosphate; L-Citrulline; N-Acetylornithine; N-Acetyl-L-glutamate; Urea-1-carboxylate; N-Acetyl-L-glutamate 5-semialdehyde; N-(L-Arginino)succinate; N-Acetyl-L-glutamate 5-phosphate; N-Acetyl-L-citrulline; LysW-L-glutamate; LysW-L-glutamyl 5-phosphate; LysW-L-glutamate 5-semialdehyde; LysW-L-ornithine

[Modules complete in this genome]
- Ornithine biosynthesis, glutamate => ornithine (M00028)
- Arginine biosynthesis, glutamate => acetylcitrulline => arginine (M00845)

[Related pathways]
- Citrate cycle (TCA cycle); Pyrimidine metabolism; Alanine, aspartate and glutamate metabolism; Arginine and proline metabolism; D-Amino acid metabolism; Nitrogen metabolism
